Thiamine metabolism - Shinella zoogloeoides
KEGG pathway szo00730
Organism: Shinella zoogloeoides (Prokaryotes > Bacteria > Alphaproteobacteria > Shinella)
Genes are placed on KEGG's reference pathway by orthology. The organism may not use every step.
Class: Metabolism > Metabolism of cofactors and vitamins

## Thiamine biosynthesis, prokaryotes, AIR (+ DXP/glycine) => TMP/TPP (module M00895, partly present)
1) Sulfur-carrier protein => Adenylyl-[sulfur-carrier protein]. Reaction R07459. No gene is listed for this step.
2) Adenylyl-[sulfur-carrier protein] => Thiocarboxy-[sulfur-carrier protein]. Reaction R07461. No gene is listed for this step.
3) New starting compound: Glycine => Iminoglycine. Glycine + Oxygen <=> Iminoglycine + Hydrogen peroxide (R07463, EC 1.4.3.19). Catalysed by glycine oxidase: K8M09_11995, thiO (K8M09_14475).
4) 1-Deoxy-D-xylulose 5-phosphate + Iminoglycine + Thiocarboxy-[sulfur-carrier protein] => 2-[(2R,5Z)-2-Carboxy-4-methylthiazol-5(2H)-ylidene]ethyl phosphate. 1-Deoxy-D-xylulose 5-phosphate + Iminoglycine + Thiocarboxy-[sulfur-carrier protein] <=> 2-[(2R,5Z)-2-Carboxy-4-methylthiazol-5(2H)-ylidene]ethyl phosphate + Sulfur-carrier protein + 2 H2O (R10247, EC 2.8.1.10). Catalysed by thiazole synthase: K8M09_14485.
5) 2-[(2R,5Z)-2-Carboxy-4-methylthiazol-5(2H)-ylidene]ethyl phosphate => 2-(2-Carboxy-4-methylthiazol-5-yl)ethyl phosphate. Reaction R09977. No gene is listed for this step.
6) New starting compound: Aminoimidazole ribotide => 4-Amino-2-methyl-5-(phosphooxymethyl)pyrimidine. Aminoimidazole ribotide + S-Adenosyl-L-methionine <=> 4-Amino-2-methyl-5-(phosphooxymethyl)pyrimidine + 5'-Deoxyadenosine + L-Methionine + Formate + CO (R03472, EC 4.1.99.17). Catalysed by phosphomethylpyrimidine synthase: thiC (K8M09_14470).
7) 4-Amino-2-methyl-5-(phosphooxymethyl)pyrimidine => 4-Amino-5-hydroxymethyl-2-methylpyrimidine diphosphate. ATP + 4-Amino-2-methyl-5-(phosphooxymethyl)pyrimidine <=> ADP + 4-Amino-5-hydroxymethyl-2-methylpyrimidine diphosphate (R04509, EC 2.7.4.7). Catalysed by hydroxymethylpyrimidine/phosphomethylpyrimidine kinase: thiD (K8M09_19570).
8) 4-Amino-5-hydroxymethyl-2-methylpyrimidine diphosphate + 2-(2-Carboxy-4-methylthiazol-5-yl)ethyl phosphate => Thiamin monophosphate. 4-Amino-5-hydroxymethyl-2-methylpyrimidine diphosphate + 2-(2-Carboxy-4-methylthiazol-5-yl)ethyl phosphate <=> Thiamin monophosphate + Diphosphate + CO2 (R10712, EC 2.5.1.3). Catalysed by thiamine-phosphate pyrophosphorylase: K8M09_13620, K8M09_14490.
9) Thiamin monophosphate => Thiamin diphosphate. Reaction R00617. No gene is listed for this step.

## Thiamine salvage pathway, HMP/HET => TMP (module M00899, partly present)
1) 5-(2-Hydroxyethyl)-4-methylthiazole => 4-Methyl-5-(2-phosphooxyethyl)thiazole. Reaction R04448. No gene is listed for this step.
2) New starting compound: 4-Amino-5-hydroxymethyl-2-methylpyrimidine => 4-Amino-2-methyl-5-(phosphooxymethyl)pyrimidine. ATP + 4-Amino-5-hydroxymethyl-2-methylpyrimidine <=> ADP + 4-Amino-2-methyl-5-(phosphooxymethyl)pyrimidine (R03471, EC 2.7.1.49). Catalysed by hydroxymethylpyrimidine/phosphomethylpyrimidine kinase: thiD.
3) 4-Amino-2-methyl-5-(phosphooxymethyl)pyrimidine => 4-Amino-5-hydroxymethyl-2-methylpyrimidine diphosphate. Reaction R04509 (thiD), as in step 7 of module M00895.
4) 4-Amino-5-hydroxymethyl-2-methylpyrimidine diphosphate + 4-Methyl-5-(2-phosphooxyethyl)thiazole => Thiamin monophosphate. 4-Amino-5-hydroxymethyl-2-methylpyrimidine diphosphate + 4-Methyl-5-(2-phosphooxyethyl)thiazole <=> Diphosphate + Thiamin monophosphate (R03223, EC 2.5.1.3). Catalysed by thiamine-phosphate pyrophosphorylase: K8M09_13620, K8M09_14490.

## Further reactions
Thiamine => Thiamin diphosphate. ATP + Thiamine <=> AMP + Thiamin diphosphate (R00619, EC 2.7.6.2). Catalysed by thiamine pyrophosphokinase: K8M09_16440.
Thiamin diphosphate => Thiamin triphosphate. Thiamin diphosphate + ADP <=> Thiamin triphosphate + AMP (R11319, EC 2.7.4.3). Catalysed by adenylate kinase: K8M09_06815.
D-Glyceraldehyde 3-phosphate + Pyruvate => 1-Deoxy-D-xylulose 5-phosphate. Pyruvate + D-Glyceraldehyde 3-phosphate <=> 1-Deoxy-D-xylulose 5-phosphate + CO2 (R05636, EC 2.2.1.7). Catalysed by 1-deoxy-D-xylulose-5-phosphate synthase: dxs (K8M09_03585).
[Enzyme]-cysteine + L-Cysteine => [Enzyme]-S-sulfanylcysteine. [Enzyme]-cysteine + L-Cysteine <=> [Enzyme]-S-sulfanylcysteine + L-Alanine (R07460, EC 2.8.1.7). Catalysed by cysteine desulfurase: K8M09_08695.
